Phytohormone action > gibberellin > modification and degradation > gibberellin 2-oxidase (Ga2-Ox)
Digitaria exilis, MapMan bin assignment (PLAZA 5.0)

Identifier: 11.6.3.4
Parent bin: Phytohormone action > gibberellin > modification and degradation

Genes assigned to this bin (12):
- Dexi3A01G0007650
- Dexi3A01G0016550
- Dexi3A01G0019040
- Dexi3B01G0007590
- Dexi3B01G0016870
- Dexi3B01G0019480
- Dexi5A01G0002270
- Dexi5A01G0027410
- Dexi5A01G0027420
- Dexi5B01G0002350
- Dexi5B01G0027600
- Dexi5B01G0027610
